glycogen degradation I in Corynebacterium pseudopelargi
Subsystem of Corynebacterium-Pseudopelargi (paromita98/RECONSTRUCTION-OF-GENOME-SCALE-METABOLIC-MODEL), a genome-scale metabolic model of Corynebacterium pseudopelargi. It holds 24 reactions and 5 genes.

1. sucrose glucohydrolase (rxn00575_c0), EC 3.2.1.26, 3.2.1.48
   H2O + Sucrose → D-Glucose + D-Fructose  (cytosol)
   Genes: NZ_CP033898_1_1523338_1524723 or NZ_CP033898_1_1995361_1993712
   KEGG R00801, R06087; MetaNetX MNXR104638

2. ATP:D-glucose 6-phosphotransferase (rxn00216_c0), EC 2.7.1.1, 2.7.1.2
   D-Glucose + ATP → H+ + ADP + D-glucose-6-phosphate  (cytosol)
   KEGG R00299; MetaNetX MNXR100612

3. alpha-D-Glucose 1-phosphate 1,6-phosphomutase (rxn00704_c0), EC 5.4.2.2, 2.7.5.1
   Glucose-1-phosphate ⇌ D-glucose-6-phosphate  (cytosol)
   Genes: NZ_CP033898_1_1819959_1818619
   KEGG R08639; MetaNetX MNXR102548

4. Amylomaltase (maltotriose) (rxn08126_c0), EC 2.4.1.25, 2.4.1.3
   Maltose + Amylotriose ⇌ D-Glucose + Maltotetraose  (cytosol)
   Genes: NZ_CP033898_1_666581_664611
   MetaNetX MNXR95800

5. Amylomaltase (maltotetraose) (rxn08127_c0), EC 2.4.1.25, 2.4.1.3
   Maltose + Maltotetraose ⇌ D-Glucose + Maltopentaose  (cytosol)
   Genes: NZ_CP033898_1_666581_664611
   MetaNetX MNXR95801

6. Amylomaltase (maltopentaose) (rxn08128_c0), EC 2.4.1.25, 2.4.1.3
   Maltose + Maltopentaose ⇌ D-Glucose + Maltohexaose  (cytosol)
   Genes: NZ_CP033898_1_666581_664611
   MetaNetX MNXR95802

7. Amylomaltase (maltohexaose) (rxn08129_c0), EC 2.4.1.25, 2.4.1.3
   Maltose + Maltohexaose ⇌ D-Glucose + Maltoheptaose  (cytosol)
   Genes: NZ_CP033898_1_666581_664611
   MetaNetX MNXR95803

8. D-Ribose 1,5-phosphomutase (rxn00778_c0), EC 5.4.2.2, 2.7.5.1
   Ribose 1-phosphate ⇌ ribose-5-phosphate  (cytosol)
   Genes: NZ_CP033898_1_1819959_1818619
   MetaNetX MNXR106810

9. alpha-D-Hexose 1-phosphate 1,6-phosphomutase (rxn02379_c0), EC 5.4.2.2, 2.7.5.1
   alpha-D-Hexose 1-phosphate ⇌ alpha-D-Hexose 6-phosphate  (cytosol)
   Genes: NZ_CP033898_1_1819959_1818619
   KEGG R03319; MetaNetX MNXR108091

10. Maltodextrin glucosidase (maltotriose) (rxn05746_c0), EC 3.2.1.20
   H2O + Amylotriose → D-Glucose + Maltose  (cytosol)
   Genes: NZ_CP033898_1_1995361_1993712
   MetaNetX MNXR101619

11. maltose glucohydrolase (rxn00022_c0), EC 3.2.1.20
   H2O + Maltose → 2 D-Glucose  (cytosol)
   Genes: NZ_CP033898_1_1995361_1993712
   KEGG R00028; MetaNetX MNXR101350

12. 1,4-alpha-D-Glucan:orthophosphate alpha-D-glucosyltransferase (rxn06096_c0), EC 2.4.1.1
   Phosphate + Starch → Glucose-1-phosphate + Amylose  (cytosol)
   Genes: NZ_CP033898_1_871390_869060

13. glycogen phosphorylase (rxn10363_c0), EC 2.4.1.1
   Phosphate + branching glycogen ⇌ Glucose-1-phosphate + glycogen(n-1)branch  (cytosol)
   Genes: NZ_CP033898_1_871390_869060

14. alpha-D-glucose 1,6-phosphomutase (rxn12204_c0), EC 5.4.2.2, 2.7.5.1
   Glucose-1-phosphate ⇌ beta-D-Glucose 6-phosphate  (cytosol)
   Genes: NZ_CP033898_1_1819959_1818619

15. Maltodextrin glucosidase (dextrin) (rxn09989_c0), EC 3.2.1.20
   5 H2O + Dextrin → 6 D-Glucose  (cytosol)
   Genes: NZ_CP033898_1_1995361_1993712

16. maltose glucohydrolase (rxn15010_c0), EC 3.2.1.20
   H2O + alpha-Maltose → 2 ALPHA-D-GLUCOSE  (cytosol)
   Genes: NZ_CP033898_1_1995361_1993712

17. ATP:alpha-D-glucose 6-phosphotransferase (rxn15249_c0), EC 2.7.1.1, 2.7.1.2
   ATP + ALPHA-D-GLUCOSE → H+ + ADP + 6-O-phosphonato-alpha-D-glucopyranose  (cytosol)

18. maltose glucohydrolase (rxn15011_c0), EC 3.2.1.20
   H2O + beta-Maltose → 2 ALPHA-D-GLUCOSE  (cytosol)
   Genes: NZ_CP033898_1_1995361_1993712

19. sucrose glucohydrolase (rxn15067_c0), EC 3.2.1.20
   H2O + Sucrose → D-Fructose + beta-D-Glucose  (cytosol)
   Genes: NZ_CP033898_1_1995361_1993712

20. ATP:beta-D-glucose 6-phosphotransferase (rxn01169_c0), EC 2.7.1.1, 2.7.1.2
   ATP + beta-D-Glucose → H+ + ADP + beta-D-Glucose 6-phosphate  (cytosol)
   KEGG R01600; MetaNetX MNXR107081

21. sucrose glucohydrolase (rxn15068_c0), EC 3.2.1.20
   H2O + Sucrose → D-Fructose + ALPHA-D-GLUCOSE  (cytosol)
   Genes: NZ_CP033898_1_1995361_1993712

22. D-Ribose 1,5-phosphomutase (rxn15115_c0), EC 5.4.2.2, 2.7.5.1
   Ribose 1-phosphate ⇌ alpha-D-Ribose 5-phosphate  (cytosol)
   Genes: NZ_CP033898_1_1819959_1818619

23. R06185 (rxn15594_c0), EC 2.4.1.1
   Phosphate + Dextrin → Glucose-1-phosphate + Amylose  (cytosol)
   Genes: NZ_CP033898_1_871390_869060

24. maltodextrin glucosidase (rxn90024_c0), EC 3.2.1.20
   3 H2O + Maltodextrin → 4 D-Glucose  (cytosol)
   Genes: NZ_CP033898_1_1995361_1993712